Organism: Brevibacterium iodinum ATCC 49514. Proteins placed by automatic annotation (unreviewed entries).

Member: 3-hydroxyacyl-CoA dehydrogenase (EC 1.1.1.35). Genes: BI49514_01528 (A0A2H1J1B1)
  a (3S)-3-hydroxyacyl-CoA + NAD(+) = a 3-oxoacyl-CoA + NADH + H(+) [RHEA:22432]

Pathway: fatty acid beta-oxidation (lipid metabolism) in Brevibacterium iodinum ATCC 49514.
